A KEGG organism pathway
Organism: Cottoperca gobio (Eukaryotes > Animals > Fishes > other Teleostei)
The steps and any description are KEGG's general ones. This genome's genes are matched to them by orthology.

## Genes
- dntt (115020233): DNA nucleotidylexotransferase [K00977; EC 2.7.7.31]
- poll (115010487): DNA polymerase lambda [K03512; EC 2.7.7.7, 4.2.99.-]
- polm (115016677): DNA-directed DNA/RNA polymerase mu isoform X1 [K03513; EC 2.7.7.7]
- 115022616: probable flap endonuclease 1 homolog [K04799; EC 3.1.-.-]
- fen1 (115025291): flap endonuclease 1 [K04799; EC 3.1.-.-]
- prkdc (115025495): DNA-dependent protein kinase catalytic subunit [K06642; EC 2.7.11.1]
- lig4 (115020907): DNA ligase 4 isoform X1 [K10777; EC 6.5.1.1]
- mre11a (115017709): double-strand break repair protein MRE11 [K10865]
- rad50 (115019331): DNA repair protein RAD50 [K10866; EC 3.6.-.-]
- xrcc6 (115024608): ATP-dependent DNA helicase 2 subunit 1 [K10884]
- xrcc5 (115026243): ATP-dependent DNA helicase 2 subunit 2 [K10885]
- xrcc4 (115013722): DNA-repair protein XRCC4 [K10886]
- xrcc4 (115017052): DNA-repair protein XRCC4 [K10886]
- dclre1c (115028526): DNA cross-link repair 1C protein [K10887; EC 3.1.-.-]

This pathway is Non-homologous end-joining - Cottoperca gobio.
KEGG pathway cgob03450
Class: Genetic Information Processing > Replication and repair

Nonhomologous end joining (NHEJ) eliminates DNA double-strand breaks (DSBs) by direct ligation. NHEJ involves binding of the KU heterodimer to double-stranded DNA ends, recruitment of DNA-PKcs (MRX complex in yeast), processing of ends, and recruitment of the DNA ligase IV (LIG4)-XRCC4 complex, which brings about ligation. A recent study shows that bacteria accomplish NHEJ using just two proteins (Ku and DNA ligase), whereas eukaryotes require many factors. NHEJ repairs DSBs at all stages of the cell cycle, bringing about the ligation of two DNA DSBs without the need for sequence homology, and so is error-prone.
